Organism: Petroclostridium X23, genome GCF_030013905.1 (Clostridia); 5 of 8 orthologous groups of one pathway present.

- Zwf, Glucose-6-phosphate dehydrogenase (COG0364; EC 1.1.1.49): QKW49_RS15360 (WP_282863555.1, 492 aa)
  D-glucose 6-phosphate + NADP(+) = 6-phospho-D-glucono-1,5-lactone + NADPH + H(+)
- Gnd, 6-phosphogluconate dehydrogenase (COG0362; EC 1.1.1.44): QKW49_RS20120 (WP_282864427.1, 473 aa)
  6-phospho-D-gluconate + NADP(+) = D-ribulose 5-phosphate + CO2 + NADPH
- Rpe, Ribulose-5-phosphate 3-epimerase (COG0036; EC 5.1.3.1): QKW49_RS21920 (WP_282864769.1, 220 aa)
  D-ribulose 5-phosphate = D-xylulose 5-phosphate
- RpiB, Ribose 5-phosphate isomerase B (COG0698; EC 5.3.1.6): QKW49_RS06315 (WP_282866711.1, 151 aa), QKW49_RS09000 (WP_282867216.1, 150 aa), QKW49_RS10580 (WP_282867506.1, 152 aa), QKW49_RS14900 (WP_282863465.1, 152 aa), QKW49_RS17245 (WP_282863901.1, 145 aa), QKW49_RS25005 (WP_282865353.1, 157 aa)
  aldehydo-D-ribose 5-phosphate = D-ribulose 5-phosphate
- TalB, Transaldolase (COG0176; EC 2.2.1.2): QKW49_RS08995 (WP_282867215.1, 441 aa), QKW49_RS09985 (WP_282867396.1, 358 aa), QKW49_RS14360 (WP_282863347.1, 460 aa), QKW49_RS22495 (WP_282864876.1, 358 aa), QKW49_RS23900 (WP_282865138.1, 347 aa), QKW49_RS24980 (WP_282865347.1, 349 aa)
  D-sedoheptulose 7-phosphate + D-glyceraldehyde 3-phosphate = D-erythrose 4-phosphate + beta-D-fructose 6-phosphate
Not found in this genome: Pgl (COG0363), RpiA (COG0120), TktA (COG0021)

Pathway or system: Pentose phosphate pathway.
